A KEGG organism pathway
Organism: eko
Genes are placed on KEGG's reference pathway by orthology. The organism may not use every step.

## Reactions
  5-Carboxy-2-pentenoyl-CoA => (3S)-3-Hydroxyadipyl-CoA. 5-Carboxy-2-pentenoyl-CoA + H2O <=> (3S)-3-Hydroxyadipyl-CoA (R06942, EC 4.2.1.17). Catalysed by enoyl-CoA hydratase: EKO11_2420; 3-hydroxyacyl-CoA dehydrogenase / enoyl-CoA hydratase / 3-hydroxybutyryl-CoA epimerase: EKO11_1425; 3-hydroxyacyl-CoA dehydrogenase / enoyl-CoA hydratase / 3-hydroxybutyryl-CoA epimerase / enoyl-CoA isomerase: EKO11_4513.
  (3S)-3-Hydroxyadipyl-CoA => 3-Oxoadipyl-CoA. (3S)-3-Hydroxyadipyl-CoA + NAD+ <=> 3-Oxoadipyl-CoA + NADH + H+ (R06941, EC 1.1.1.35). Catalysed by 3-hydroxyacyl-CoA dehydrogenase / enoyl-CoA hydratase / 3-hydroxybutyryl-CoA epimerase: EKO11_1425; 3-hydroxyacyl-CoA dehydrogenase / enoyl-CoA hydratase / 3-hydroxybutyryl-CoA epimerase / enoyl-CoA isomerase: EKO11_4513.

This pathway is Caprolactam degradation - eko.
KEGG pathway eko00930
Class: Metabolism > Xenobiotics biodegradation and metabolism
